Isopentenyl diphosphate biosynthesis via DXP pathway in Parabacteroides goldsteinii dnLKV18

Class: Isoprenoid biosynthesis. Proteins placed by automatic annotation (unreviewed entries).

Sub-pathway: isopentenyl diphosphate from 1-deoxy-D-xylulose 5-phosphate
Step 1 of 6: 1-deoxy-D-xylulose-5-phosphate reductoisomerase (EC 1.1.1.267). Genes: dxr (C803_02221, S0GS98)
  2-C-methyl-D-erythritol 4-phosphate + NADP(+) = 1-deoxy-D-xylulose 5-phosphate + NADPH + H(+) [RHEA:13717]
Step 2 of 6: 2-C-methyl-D-erythritol 4-phosphate cytidylyltransferase (EC 2.7.7.60). Genes: ispD (C803_04857, S0GF81)
  2-C-methyl-D-erythritol 4-phosphate + CTP + H(+) = 4-CDP-2-C-methyl-D-erythritol + diphosphate [RHEA:13429]
Step 3 of 6: 4-(cytidine 5'-diphospho)-2-C-methyl-D-erythritol kinase (EC 2.7.1.148). Genes: ispE (C803_01154, S0GKF1)
  4-CDP-2-C-methyl-D-erythritol + ATP = 4-CDP-2-C-methyl-D-erythritol 2-phosphate + ADP + H(+) [RHEA:18437]
Step 4 of 6: 2-C-methyl-D-erythritol 2,4-cyclodiphosphate synthase (EC 4.6.1.12). Genes: ispF (C803_04180, S0GLM1)
  4-CDP-2-C-methyl-D-erythritol 2-phosphate = 2-C-methyl-D-erythritol 2,4-cyclic diphosphate + CMP [RHEA:23864]
Step 5 of 6: (E)-4-hydroxy-3-methylbut-2-enyl-diphosphate synthase (flavodoxin) (EC 1.17.7.3); (E)-4-hydroxy-3-methylbut-2-enyl-diphosphate synthase (ferredoxin) (EC 1.17.7.1). Genes: ispG (C803_03996, S0GG86)
  (2E)-4-hydroxy-3-methylbut-2-enyl diphosphate + oxidized [flavodoxin] + H2O + 2 H(+) = 2-C-methyl-D-erythritol 2,4-cyclic diphosphate + reduced [flavodoxin] [RHEA:43604]
  (2E)-4-hydroxy-3-methylbut-2-enyl diphosphate + 2 oxidized [2Fe-2S]-[ferredoxin] + H2O = 2-C-methyl-D-erythritol 2,4-cyclic diphosphate + 2 reduced [2Fe-2S]-[ferredoxin] + H(+) [RHEA:26119]
Step 6 of 6: 4-hydroxy-3-methylbut-2-enyl diphosphate reductase (EC 1.17.7.4). Genes: ispH (C803_02890, S0GHU6)
  dimethylallyl diphosphate + 2 oxidized [2Fe-2S]-[ferredoxin] + H2O = (2E)-4-hydroxy-3-methylbut-2-enyl diphosphate + 2 reduced [2Fe-2S]-[ferredoxin] + 2 H(+) [RHEA:24825]
  isopentenyl diphosphate + 2 oxidized [2Fe-2S]-[ferredoxin] + H2O = (2E)-4-hydroxy-3-methylbut-2-enyl diphosphate + 2 reduced [2Fe-2S]-[ferredoxin] + 2 H(+) [RHEA:24488]
